# Protein homeostasis > ubiquitin-proteasome system > ubiquitin-fold protein conjugation > Cullin-based ubiquitylation complexes > CUL4-DDB1 E3 ubiquitin ligase complexes > substrate adaptor activities > COP1-SPA substrate adaptor subcomplex > regulator component SPA

Organism: Zea mays
Source: MapMan bin assignment (MapMan store resource 537)

Genes assigned to this bin (4):
- LOC100384276 (Protein SUPPRESSOR OF PHYA-105 1)
- LOC103635349 (protein SUPPRESSOR OF PHYA-105 1)
- LOC103636244 (protein SPA1-RELATED 4)
- LOC103651250 (protein SPA1-RELATED 4)

Identifier: 19.2.2.8.3.4.4.2
Parent bin: Protein homeostasis > ubiquitin-proteasome system > ubiquitin-fold protein conjugation > Cullin-based ubiquitylation complexes > CUL4-DDB1 E3 ubiquitin ligase complexes > substrate adaptor activities > COP1-SPA substrate adaptor subcomplex
